Glycerophospholipid metabolism in Candidatus Termititenax aidoneus

Class: Membrane lipid metabolism. Proteins placed by automatic annotation (unreviewed entries).

Member: glycerol-3-phosphate dehydrogenase [NAD(P)(+)] (EC 1.1.1.94); glycerol-3-phosphate dehydrogenase (NAD(+)) (EC 1.1.1.8). Genes: gpsA (NO1_1116, A0A388TBC0)
  sn-glycerol 3-phosphate + NAD(+) = dihydroxyacetone phosphate + NADH + H(+) [RHEA:11092]
  sn-glycerol 3-phosphate + NADP(+) = dihydroxyacetone phosphate + NADPH + H(+) [RHEA:11096]
